Cell wall organisation > hemicellulose > xyloglucan > modification and degradation > xyloglucan O-acetyltransferase (AXY4)
Medicago truncatula, MapMan bin assignment (PLAZA 5.0)

Identifier: 21.2.1.2.2
Parent bin: Cell wall organisation > hemicellulose > xyloglucan > modification and degradation

Genes assigned to this bin (7):
- Medtr5g035070
- Medtr7g033230
- Medtr5g035090
- Medtr3g109840
- Medtr8g104970
- Medtr5g035080
- Medtr5g035150
